Organism: Polymorphobacter megasporae PAMC 29362, genome GCF_018982885.2 (Alphaproteobacteria); 5 of 8 orthologous groups of one pathway present.

- PdxB, 4-phosphoerythronate dehydrogenase (COG1052; EC 1.1.1.290): KTC28_RS01390 (WP_216710134.1, 328 aa)
- dxs, Deoxyxylulose-5-phosphate synthase (COG1154; EC 2.2.1.7): KTC28_RS17400 (WP_216709224.1, 642 aa)
- pdxA, 4-hydroxy-L-threonine phosphate dehydrogenase PdxA (COG1995; EC 1.1.1.262): KTC28_RS14400 (WP_216707831.1, 332 aa)
- pdxJ, Pyridoxine 5'-phosphate synthase PdxJ (COG0854; EC 2.6.99.2): KTC28_RS00240 (WP_216709008.1, 248 aa)
- pdxH, Pyridoxine/pyridoxamine 5'-phosphate oxidase (COG0259; EC 1.4.3.5): KTC28_RS15285 (WP_216708176.1, 192 aa)
Not found in this genome: pdxK (COG2240), SNZ1 (COG0214), SNZ2 (COG0311)

Pathway or system: Pyridoxal phosphate biosynthesis.
